Treponema denticola KCOM 3500

Carbohydrate-active enzymes of this genome, by CAZy family (locus or protein name [GenBank protein]).
Taxonomy ID: 158
Lineage: cellular organisms; Bacteria; Pseudomonadati; Spirochaetota; Spirochaetia; Treponematales; Treponemataceae; Treponema
Glycoside Hydrolases (GH) in 20 proteins; GlycosylTransferases (GT) in 23 proteins; Carbohydrate-Binding Modules (CBM) in 8 proteins

GH1 (1): OE909_05055 [UYT08813.1]
GH2 (1): OE909_05545 [UYT08906.1]
GH3 (2): OE909_00485 [UYT07943.1]; OE909_07995 [UYT06903.1]
GH13 (2): OE909_01090 [UYT08057.1]; OE909_11930 [UYT07662.1]
GH20 (1): OE909_05600 [UYT08917.1]
GH23 (1): OE909_03240 [UYT08471.1]
GH23+CBM50+CBM50 (1): OE909_03815 [UYT08582.1]
GH29 (1): OE909_11185 [UYT07516.1]
GH33 (1): OE909_11230 [UYT07525.1]
GH36 (1): OE909_06940 [UYT06698.1]
GH57 (2): OE909_08465 [UYT06990.1]; OE909_07215 [UYT06752.1]
GH63 (1): OE909_08920 [UYT07079.1]
GH77 (1): OE909_02745 (MalQ) [UYT08377.1]
GH166 (1): OE909_06170 [UYT09027.1]
GH171 (1): OE909_04050 [UYT08626.1]
GHnc (1): OE909_11140 [UYT07507.1]
GT2 (7): OE909_03395 [UYT09067.1]; OE909_04020 [UYT08622.1]; OE909_07045 [UYT06719.1]; OE909_07050 [UYT06720.1]; OE909_07015 [UYT06713.1]; OE909_07030 [UYT06716.1]; OE909_07085 [UYT06727.1]
GT4 (6): OE909_04345 [UYT08684.1]; OE909_11635 [UYT07603.1]; OE909_07060 [UYT06722.1]; OE909_07010 [UYT06712.1]; OE909_06515 [UYT06619.1]; OE909_07040 (fragment) [UYT06718.1]
GT5 (1): OE909_06315 (GlgA) [UYT09055.1]
GT26 (1): OE909_05090 [UYT08820.1]
GT28 (1): OE909_04665 (MurG) [UYT08742.1]
GT35 (1): OE909_02640 [UYT08356.1]
GT51 (2): OE909_05495 [UYT08897.1]; OE909_03845 (PbpC) [UYT08588.1]
GT119 (2): OE909_07400 (RodA) [UYT06787.1]; OE909_08095 (FtsW) [UYT06922.1]
GTnc (2): OE909_04930 [UYT08788.1]; OE909_04935 [UYT08789.1]
CBM48+GH13 (1): OE909_11900 (GlgX) [UYT07656.1]
CBM50 (3): OE909_05505 [UYT08899.1]; OE909_00515 [UYT07949.1]; OE909_03235 [UYT08470.1]
CBM50+CBM50 (3): OE909_00765 [UYT07995.1]; OE909_03030 [UYT08434.1]; OE909_07655 [UYT06836.1]